One subsystem of Gut microbiome atlas model msp_1985, a genome-scale metabolic model of unclassified Ruminococcus (metagenomic species pangenome msp_1985): 144 reactions.
The model file names no subsystems; reactions are grouped by the subsystem or pathway that their identifiers have in BiGG, VMH, KEGG or MetaCyc, so a group may be only a fragment of its pathway.

1. t_Cl
   Cl- [boundary] <-> Cl- [cytosol]

2. t_Sulfate
   Sulfate [boundary] <-> Sulfate [cytosol]

3. t_Cu2+
   Cu2+ [boundary] <-> Cu2+ [cytosol]

4. t_Mg
   Mg [boundary] <-> Mg [cytosol]

5. t_Ca2+
   Ca2+ [boundary] <-> Ca2+ [cytosol]

6. t_NH3
   NH3 [boundary] <-> NH3 [cytosol]

7. t_H2O
   H2O [boundary] <-> H2O [cytosol]

8. t_Biomass
   Biomass [boundary] <-> Biomass [cytosol]

9. t_D-Lactate
   D-Lactate [boundary] <-> D-Lactate [cytosol]

10. t_Ethanol
   Ethanol [boundary] <-> Ethanol [cytosol]

11. t_Formate
   Formate [boundary] <-> Formate [cytosol]

12. t_H2
   H2 [boundary] <-> H2 [cytosol]

13. t_L-Lactate
   L-Lactate [boundary] <-> L-Lactate [cytosol]

14. t_Phosphate
   Phosphate [boundary] <-> Phosphate [cytosol]

15. t_Propionate
   Propionate [boundary] <-> Propionate [cytosol]

16. t_O2
   O2 [boundary] <-> O2 [cytosol]

17. t_D-Glucose
   D-Glucose [boundary] <-> D-Glucose [cytosol]

18. t_CO2
   CO2 [boundary] <-> CO2 [cytosol]

19. t_Acetate
   Acetate [boundary] <-> Acetate [cytosol]

20. t_Succinate
   Succinate [boundary] <-> Succinate [cytosol]

21. t_H2S
   H2S [boundary] <-> H2S [cytosol]

22. t_Fe2
   Fe2+ [boundary] <-> Fe2+ [cytosol]

23. t_fe3
   fe3 [boundary] <-> fe3 [cytosol]

24. t_Acetaldehyde
   Acetaldehyde [boundary] <-> Acetaldehyde [cytosol]

25. t_Adenosine
   Adenosine [boundary] <-> Adenosine [cytosol]

26. t_AMP
   AMP [boundary] <-> AMP [cytosol]

27. t_Amylotriose
   Amylotriose [boundary] <-> Amylotriose [cytosol]

28. t_BIOT
   BIOT [boundary] <-> BIOT [cytosol]

29. t_Choline
   Choline [boundary] <-> Choline [cytosol]

30. t_Cytidine
   Cytidine [boundary] <-> Cytidine [cytosol]

31. t_Cytosine
   Cytosine [boundary] <-> Cytosine [cytosol]

32. t_DAlanine
   D-Alanine [boundary] <-> D-Alanine [cytosol]

33. t_Deoxyadenosine
   Deoxyadenosine [boundary] <-> Deoxyadenosine [cytosol]

34. t_Deoxycytidine
   Deoxycytidine [boundary] <-> Deoxycytidine [cytosol]

35. t_Deoxyguanosine
   Deoxyguanosine [boundary] <-> Deoxyguanosine [cytosol]

36. t_Deoxyinosine
   Deoxyinosine [boundary] <-> Deoxyinosine [cytosol]

37. t_Deoxyuridine
   Deoxyuridine [boundary] <-> Deoxyuridine [cytosol]

38. t_DRibose
   D-Ribose [boundary] <-> D-Ribose [cytosol]

39. t_DSerine
   D-Serine [boundary] <-> D-Serine [cytosol]

40. t_Glycerol
   Glycerol [boundary] <-> Glycerol [cytosol]

41. t_GSH
   GSH [boundary] <-> GSH [cytosol]

42. t_Guanine
   Guanine [boundary] <-> Guanine [cytosol]

43. t_H2S2O3
   H2S2O3 [boundary] <-> H2S2O3 [cytosol]

44. t_Heme
   Heme [boundary] <-> Heme [cytosol]

45. t_Homocysteine
   Homocysteine [boundary] <-> Homocysteine [cytosol]

46. t_HYXN
   HYXN [boundary] <-> HYXN [cytosol]

47. t_Inosine
   Inosine [boundary] <-> Inosine [cytosol]

48. t_LACT
   LACT [boundary] <-> LACT [cytosol]

49. t_LAlanine
   L-Alanine [boundary] <-> L-Alanine [cytosol]

50. t_LArabinose
   L-Arabinose [boundary] <-> L-Arabinose [cytosol]

51. t_LArginine
   L-Arginine [boundary] <-> L-Arginine [cytosol]

52. t_LAsparagine
   L-Asparagine [boundary] <-> L-Asparagine [cytosol]

53. t_LAspartate
   L-Aspartate [boundary] <-> L-Aspartate [cytosol]

54. t_LCysteine
   L-Cysteine [boundary] <-> L-Cysteine [cytosol]

55. t_LGlutamate
   L-Glutamate [boundary] <-> L-Glutamate [cytosol]

56. t_LGlutamine
   L-Glutamine [boundary] <-> L-Glutamine [cytosol]

57. t_LHistidine
   L-Histidine [boundary] <-> L-Histidine [cytosol]

58. t_LInositol
   L-Inositol [boundary] <-> L-Inositol [cytosol]

59. t_LIsoleucine
   L-Isoleucine [boundary] <-> L-Isoleucine [cytosol]

60. t_LLeucine
   L-Leucine [boundary] <-> L-Leucine [cytosol]

61. t_LLysine
   L-Lysine [boundary] <-> L-Lysine [cytosol]

62. t_LMethionine
   L-Methionine [boundary] <-> L-Methionine [cytosol]

63. t_LPhenylalanine
   L-Phenylalanine [boundary] <-> L-Phenylalanine [cytosol]

64. t_LThreonine
   L-Threonine [boundary] <-> L-Threonine [cytosol]

65. t_LTryptophan
   L-Tryptophan [boundary] <-> L-Tryptophan [cytosol]

66. t_LTyrosine
   L-Tyrosine [boundary] <-> L-Tyrosine [cytosol]

67. t_LValine
   L-Valine [boundary] <-> L-Valine [cytosol]

68. t_Maltose
   Maltose [boundary] <-> Maltose [cytosol]

69. t_Niacin
   Niacin [boundary] <-> Niacin [cytosol]

70. t_Ornithine
   Ornithine [boundary] <-> Ornithine [cytosol]

71. t_PPi
   PPi [boundary] <-> PPi [cytosol]

72. t_Pyridoxol
   Pyridoxol [boundary] <-> Pyridoxol [cytosol]

73. t_XAN
   XAN [boundary] <-> XAN [cytosol]

74. t_5Deoxyadenosine
   5'-Deoxyadenosine [boundary] <-> 5'-Deoxyadenosine [cytosol]

75. t_Acetoacetate
   Acetoacetate [boundary] <-> Acetoacetate [cytosol]

76. t_Citrate
   Citrate [boundary] <-> Citrate [cytosol]

77. t_CysGly
   Cys-Gly [boundary] <-> Cys-Gly [cytosol]

78. t_Glycine
   Glycine [boundary] <-> Glycine [cytosol]

79. t_Glycolaldehyde
   Glycolaldehyde [boundary] <-> Glycolaldehyde [cytosol]

80. t_LProline
   L-Proline [boundary] <-> L-Proline [cytosol]

81. t_Maltohexaose
   Maltohexaose [boundary] <-> Maltohexaose [cytosol]

82. t_Methanol
   Methanol [boundary] <-> Methanol [cytosol]

83. t_PM
   PM [boundary] <-> PM [cytosol]

84. t_Putrescine
   Putrescine [boundary] <-> Putrescine [cytosol]

85. t_Pyridoxal
   Pyridoxal [boundary] <-> Pyridoxal [cytosol]

86. t_Riboflavin
   Riboflavin [boundary] <-> Riboflavin [cytosol]

87. t_Sorbitol
   Sorbitol [boundary] <-> Sorbitol [cytosol]

88. t_Spermidine
   Spermidine [boundary] <-> Spermidine [cytosol]

89. t_Sucrose
   Sucrose [boundary] <-> Sucrose [cytosol]

90. t_Thiamin
   Thiamin [boundary] <-> Thiamin [cytosol]

91. t_Thymidine
   Thymidine [boundary] <-> Thymidine [cytosol]

92. t_Uracil
   Uracil [boundary] <-> Uracil [cytosol]

93. t_Uridine
   Uridine [boundary] <-> Uridine [cytosol]

94. t_Mn2+
   Mn2+ [boundary] <-> Mn2+ [cytosol]

95. t_Formaldehyde
   Formaldehyde [boundary] <-> Formaldehyde [cytosol]

96. t_Fumarate
   Fumarate [boundary] <-> Fumarate [cytosol]

97. t_Adenine
   Adenine [boundary] <-> Adenine [cytosol]

98. t_Nicotinamide
   Nicotinamide [boundary] <-> Nicotinamide [cytosol]

99. t_Co2+
   Co2+ [boundary] <-> Co2+ [cytosol]

100. t_D-Glutamate
   D-Glutamate [boundary] <-> D-Glutamate [cytosol]

101. t_Chorismate
   Chorismate [boundary] <-> Chorismate [cytosol]

102. t_Folate
   Folate [boundary] <-> Folate [cytosol]

103. t_Siroheme
   Siroheme [boundary] <-> Siroheme [cytosol]

104. t_Menaquinone 7
   Menaquinone 7 [boundary] <-> Menaquinone 7 [cytosol]

105. NADH dehydrogenase (menaquinone-7 & 4 protons), EC 1.6.5.3
   NADH [cytosol] + 5 H+ [cytosol] + Menaquinone 7 [cytosol] -> NAD [cytosol] + mql7 [cytosol] + 4 H+ [extracellularC]

106. NADH dehydrogenase (Menaquinone 7 & 2 protons)
   NADH [cytosol] + 3 H+ [cytosol] + Menaquinone 7 [cytosol] -> NAD [cytosol] + mql7 [cytosol] + 2 H+ [extracellularC]

107. t_2-Demethylmenaquinone 8
   2-Demethylmenaquinone 8 [boundary] <-> 2-Demethylmenaquinone 8 [cytosol]

108. NADH dehydrogenase (demethylmenaquinone-8 & 3 protons) (periplasm), EC 1.6.5.3
   NADH [cytosol] + 2-Demethylmenaquinone 8 [cytosol] + H+ [extracellularC] -> NAD [cytosol] + 2-Demethylmenaquinol 8 [cytosol]

109. NADH dehydrogenase (demethylmenaquinone-8 & 2.8 protons), EC 1.6.5.3
   NADH [cytosol] + 3.8 H+ [cytosol] + 2-Demethylmenaquinone 8 [cytosol] -> NAD [cytosol] + 2-Demethylmenaquinol 8 [cytosol] + 2.8 H+ [extracellularC]

110. t_Menaquinone 8
   Menaquinone 8 [boundary] <-> Menaquinone 8 [cytosol]

111. NADH dehydrogenase (menaquinone-8 & 3 protons) (periplasm), EC 1.6.5.3
   NADH [cytosol] + 4 H+ [cytosol] + Menaquinone 8 [cytosol] -> NAD [cytosol] + Menaquinol 8 [cytosol] + 3 H+ [extracellularC]

112. NADH dehydrogenase (menaquinone-8 & 2 protons), EC 1.6.5.3
   NADH [cytosol] + 3 H+ [cytosol] + Menaquinone 8 [cytosol] -> NAD [cytosol] + Menaquinol 8 [cytosol] + 2 H+ [extracellularC]

113. t_Ubiquinone-8
   Ubiquinone-8 [boundary] <-> Ubiquinone-8 [cytosol]

114. t_2-Oxobutyrate
   2-Oxobutyrate [boundary] <-> 2-Oxobutyrate [cytosol]

115. t_3MOP
   3MOP [boundary] <-> 3MOP [cytosol]

116. t_ABEE
   ABEE [boundary] <-> ABEE [cytosol]

117. t_Glycerol-3-phosphate
   Glycerol-3-phosphate [boundary] <-> Glycerol-3-phosphate [cytosol]

118. t_H+
   H+ [boundary] <-> H+ [cytosol]

119. t_indol
   indol [boundary] <-> indol [cytosol]

120. t_Nicotinamide ribonucleotide
   Nicotinamide ribonucleotide [boundary] <-> Nicotinamide ribonucleotide [cytosol]

121. t_PAN
   PAN [boundary] <-> PAN [cytosol]

122. t_Pyridoxal phosphate
   Pyridoxal phosphate [boundary] <-> Pyridoxal phosphate [cytosol]

123. t_Zn2+
   Zn2+ [boundary] <-> Zn2+ [cytosol]

124. t_1,2-Diacyl-sn-glycerol dioctadecanoyl
   1,2-Diacyl-sn-glycerol dioctadecanoyl [boundary] <-> 1,2-Diacyl-sn-glycerol dioctadecanoyl [cytosol]

125. t_meso-2,6-Diaminopimelate
   meso-2,6-Diaminopimelate [boundary] <-> meso-2,6-Diaminopimelate [cytosol]

126. t_L-Serine
   L-Serine [boundary] <-> L-Serine [cytosol]

127. t_D-Fructose
   D-Fructose [boundary] <-> D-Fructose [cytosol]

128. t_D-Mannose
   D-Mannose [boundary] <-> D-Mannose [cytosol]

129. t_beta D-Galactose
   beta D-Galactose [boundary] <-> beta D-Galactose [cytosol]

130. t_L-Fucose
   L-Fucose [boundary] <-> L-Fucose [cytosol]

131. t_Arabinan
   Arabinan [boundary] <-> Arabinan [cytosol]

132. t_Starch
   Starch [boundary] <-> Starch [cytosol]

133. t_octanoate
   octanoate [boundary] <-> octanoate [cytosol]

134. t_Melibiose
   Melibiose [boundary] <-> Melibiose [cytosol]

135. t_Amylose
   Amylose [boundary] <-> Amylose [cytosol]

136. t_Raffinose_Melitose
   Melitose [boundary] <-> Melitose [cytosol]

137. t_Isovaleric_acid
   Isovaleric acid [boundary] <-> Isovaleric acid [cytosol]

138. t_H2O2
   H2O2 [boundary] <-> H2O2 [cytosol]

139. NADH dehydrogenase (ubiquinone-8 & 3 protons) (periplasm), EC 1.6.5.3
   NADH [cytosol] + 4 H+ [cytosol] + Ubiquinone-8 [cytosol] -> NAD [cytosol] + Ubiquinol-8 [cytosol] + 3 H+ [extracellularC]

140. NADH:ubiquinone oxidoreductase, EC 1.6.5.3, 1.6.99.3
   QH2 [cytosol] -> Q [cytosol] + 2 H+ [extracellularC]

141. NADH dehydrogenase (ubiquinone-8 & 4 protons), EC 1.6.5.3
   NADH [cytosol] + 5 H+ [cytosol] + Ubiquinone-8 [cytosol] -> NAD [cytosol] + Ubiquinol-8 [cytosol] + 4 H+ [extracellularC]

142. NADH dehydrogenase (methylmenaquinone-7 & 4 protons), EC 1.6.5.3
   NADH [cytosol] + 5 H+ [cytosol] + methylmenaquinone 7 [cytosol] -> NAD [cytosol] + methymenaquinol 7 [cytosol] + 4 H+ [extracellularC]

143. NADH dehydrogenase (ubiquinone-8 & 3.5 protons), EC 1.6.5.3
   NADH [cytosol] + 4.5 H+ [cytosol] + Ubiquinone-8 [cytosol] -> NAD [cytosol] + Ubiquinol-8 [cytosol] + 3.5 H+ [extracellularC]

144. t_Sulfite
   Sulfite [boundary] <-> Sulfite [cytosol]

Subsystem: Transport